Organism: Aegilops tauschii
Source: MapMan bin assignment (PLAZA 5.0)

Scaffold complex (3):
AET4Gv20455000, AET3Gv20064700, AET3Gv20787800

Transfer complex (2):
AET5Gv20283200, AET4Gv20257500

MapMan bin: Coenzyme metabolism > iron-sulfur cluster assembly machinery > plastidial SUF system > assembly phase
Identifier: 7.11.1.1
Parent bin: Coenzyme metabolism > iron-sulfur cluster assembly machinery > plastidial SUF system
Child terms with annotated genes: Coenzyme metabolism > iron-sulfur cluster assembly machinery > plastidial SUF system > assembly phase > SUF-BCD scaffold complex (3); Coenzyme metabolism > iron-sulfur cluster assembly machinery > plastidial SUF system > assembly phase > SUF-SE sulfur transfer complex (2)
